Nitrogen metabolism - Chromobacterium vaccinii
KEGG pathway cvc00910
Organism: Chromobacterium vaccinii (Prokaryotes > Bacteria > Betaproteobacteria > Chromobacterium)
Genes are placed on KEGG's reference pathway by orthology. The organism may not use every step.
Only part of this genome's gene assignments is listed here.
Class: Metabolism > Energy metabolism

The biological process of the nitrogen cycle is a complex interplay among different microorganisms catalyzing different reactions, where nitrogen is found in various oxidation states ranging from +5 in nitrate to -3 in ammonia. The core nitrogen cycle involves four reduction pathways and two oxidation pathways. Nitrogen fixation is the process of reducing atmospheric molecular nitrogen to ammonia, a biologically useful reduced form incorporated into amino acids and other vital compounds. The ability of fixing atmospheric nitrogen by the nitrogenase enzyme complex is present in restricted prokaryotes (diazotrophs). The other reduction pathways are assimilatory nitrate reduction and dissimilatory nitrate reduction both for conversion to ammonia, and denitrification. Denitrification is a respiration in which nitrate or nitrite is reduced as a terminal electron acceptor under low oxygen or anoxic conditions, producing gaseous nitrogen compounds (N2, NO and N2O) to the atmosphere. The two oxidation pathways are nitrification and anaerobic ammonium oxidation (anammox). Nitrification is the oxidation of ammonia (NH3) with oxygen into nitrite followed by the oxidation of nitrite into nitrate. The first step is performed by ammonia-oxidizing microorganisms (e.g., Nitrosomonas and Nitrosococcus) and the second step by nitrite-oxidizing microorganisms (e.g., Nitrobacter). Anammox is a biochemical process of oxidizing ammonium (NH4+) into dinitrogen gas (N2) using nitrite as an electron acceptor. It occurs in the anammoxosome, a membrane bound compartment inside the cytoplasm, of anammox bacteria (e.g., Planctomycetes).

Assimilatory nitrate reduction, nitrate => ammonia (module M00531, complete in this genome):
Step 1: Nitrate <=> Nitrite. Nitrite + Acceptor + H2O <=> Nitrate + Reduced acceptor (R00798, EC 1.7.99.-). Catalysed by nitrate reductase / nitrite oxidoreductase, alpha subunit: BKX93_03545; nitrate reductase / nitrite oxidoreductase, beta subunit: BKX93_03540; nitrate reductase gamma subunit: BKX93_03530.
Step 2: Nitrite => Ammonia. Ammonia + 3 NAD+ + 2 H2O <=> Nitrite + 3 NADH + 3 H+ (R00787, EC 1.7.1.4). Catalysed by nitrite reductase [NAD(P)H] small subunit: BKX93_01120; nitrite reductase [NAD(P)H] large subunit: BKX93_01115. Alternatively: Ammonia + 3 NADP+ + 2 H2O <=> Nitrite + 3 NADPH + 3 H+ (R00789, EC 1.7.1.4). Catalysed by nitrite reductase [NAD(P)H] small subunit: BKX93_01120; nitrite reductase [NAD(P)H] large subunit: BKX93_01115.

Denitrification, nitrate => nitrogen (module M00529, partly present):
Step 1: Nitrate <=> Nitrite. Reaction R00798 (BKX93_03545, BKX93_03540, BKX93_03530), as in step 1 of module M00531.
Step 2: Nitrite => Nitric oxide. Nitric oxide + H2O + Ferricytochrome c <=> Nitrite + Ferrocytochrome c + H+ (R00783, EC 1.7.2.1). Catalysed by nitrite reductase (NO-forming): BKX93_00265. Alternatively: Nitric oxide + H2O + Oxidized azurin <=> Nitrite + Reduced azurin + H+ (R00785, EC 1.7.2.1). Catalysed by nitrite reductase (NO-forming): BKX93_00265.
Step 3: Nitric oxide => Nitrous oxide. 2 Nitric oxide + 2 Ferrocytochrome c + 2 H+ <=> Nitrous oxide + 2 Ferricytochrome c + H2O (R00294, EC 1.7.2.5). Catalysed by nitric oxide reductase subunit B: BKX93_08220.
Step 4: Nitrous oxide => Nitrogen. Reaction R02804.

Further reactions:
- Nitrate => Nitrite. Nitrate + Hydroquinone <=> Nitrite + Quinone + H2O (R09497, EC 1.7.5.1). Catalysed by nitrate reductase / nitrite oxidoreductase, alpha subunit: BKX93_03545; nitrate reductase / nitrite oxidoreductase, beta subunit: BKX93_03540; nitrate reductase gamma subunit: BKX93_03530.
- Carbamoyl phosphate => Carbamate. ATP + Carbamate <=> ADP + Carbamoyl phosphate (R01395, EC 2.7.2.2). Catalysed by carbamate kinase: BKX93_09715.
- Ammonia => L-Glutamine. ATP + L-Glutamate + Ammonia <=> ADP + Orthophosphate + L-Glutamine (R00253, EC 6.3.1.2). Catalysed by glutamine synthetase: BKX93_00350, BKX93_08815, BKX93_15910, BKX93_20265.
- L-Glutamate <=> Ammonia. L-Glutamate + NAD+ + H2O <=> 2-Oxoglutarate + Ammonia + NADH + H+ (R00243, EC 1.4.1.2). Catalysed by glutamate dehydrogenase: BKX93_06155.
- L-Glutamate <=> Ammonia. L-Glutamate + NADP+ + H2O <=> 2-Oxoglutarate + Ammonia + NADPH + H+ (R00248, EC 1.4.1.13). Catalysed by glutamate synthase (NADPH) large chain: BKX93_17340; glutamate synthase (NADPH) small chain: BKX93_17345.
- L-Glutamine => L-Glutamate. 2 L-Glutamate + NADP+ <=> L-Glutamine + 2-Oxoglutarate + NADPH + H+ (R00114, EC 1.4.1.13). Catalysed by glutamate synthase (NADPH) large chain: BKX93_17340; glutamate synthase (NADPH) small chain: BKX93_17345.
- CO2 => HCO3-. HCO3- + H+ <=> CO2 + H2O (R10092, EC 4.2.1.1). Catalysed by carbonic anhydrase: BKX93_12780, BKX93_22540.
- HCO3- + Cyanate => Carbamate. Cyanate + H+ + HCO3- <=> CO2 + Carbamate (R03546, EC 4.2.1.104). Catalysed by cyanate lyase: BKX93_22535.
- 2-Nitropropane => Nitrite. Ethylnitronate + Oxygen + Reduced FMN <=> Acetaldehyde + Nitrite + FMN + H2O (R00025, EC 1.13.12.16). Catalysed by nitronate monooxygenase: BKX93_02360, BKX93_17285.

Other genes on the map:
- BKX93_01110: MFS transporter [K02575]
- BKX93_03550: nitrate/nitrite transporter [K02575]
- BKX93_03555: MFS transporter [K02575]
- BKX93_10290: nitrite extrusion protein [K02575]

Modules complete in this genome:
- Assimilatory nitrate reduction, nitrate => ammonia (M00531)
